One subsystem of EMBL GEMs Phaeobacter porticola P97, a genome-scale metabolic model of Phaeobacter porticola P97: 3 reactions and 3 genes.
The model file names no subsystems; reactions are grouped by the subsystem or pathway that their identifiers have in BiGG, VMH, KEGG or MetaCyc, so a group may be only a fragment of its pathway.

1. Acetyl-CoA synthase (propionate), EC 6.2.1.17
   ATP + CoA + Propionate (n-C3:0) -> AMP + Propanoyl-CoA + Diphosphate  (cytosol)
   Genes: WP_072504136.1 or WP_072504281.1

2. Propionyl-CoA carboxylase, EC 6.4.1.3
   ATP + Bicarbonate + Propanoyl-CoA -> ADP + H+ + (S)-Methylmalonyl-CoA + Phosphate  (cytosol)
   Genes: WP_072505011.1

3. (S)-Methylmalonate semialdehyde:NAD+ oxidoreductase (CoA-propanoylating), EC 1.2.1.27
   CoA + NAD+ + (S)-Methylmalonate semialdehyde -> CO2 + NADH + Propanoyl-CoA  (cytosol)

Genes: WP_072504136.1, WP_072504281.1, WP_072505011.1

Subsystem: Propanoate metabolism